Lipoprotein biosynthesis (signal peptide cleavage) in Kingella potus

Class: Protein modification. Proteins placed by automatic annotation (unreviewed entries).

Other members. Genes: lspA (NCTC13336_00663, A0A377R0D1)
